Gluconeogenesis in Clostridioides difficile 630

Class: Carbohydrate biosynthesis. Proteins placed by automatic annotation (unreviewed entries).

Member: triose-phosphate isomerase (EC 5.3.1.1). Genes: tpi (CD630_31720, Q181T6)
  D-glyceraldehyde 3-phosphate = dihydroxyacetone phosphate [RHEA:18585]
Member: pyruvate carboxylase (EC 6.4.1.1). Genes: pycA (CD630_00210, Q18CA4)
  hydrogencarbonate + pyruvate + ATP = oxaloacetate + ADP + phosphate + H(+) [RHEA:20844]
